beta-Lactam resistance - Terricaulis silvestris
KEGG pathway tsv01501
Organism: Terricaulis silvestris (Prokaryotes > Bacteria > Alphaproteobacteria > Terricaulis)
Derived from the reference map by orthology, which does not show that the pathway is active here.
Class: Human Diseases > Drug resistance: antimicrobial

The beta-lactam antibiotics are the most widely used group of antibiotics, which exert their effect by interfering with the structural crosslinking of peptidoglycans in bacterial cell walls. Over the past decades, a rapid increase in the number of beta-lactam-resistant clinical isolates is observed. Bacterial resistance to beta-lactam antibiotics can be achieved by any of the following strategies: producing inactivating enzymes called beta-lactamases, altering the beta-lactam targets of penicillin-binding proteins (PBPs), reducing transport of beta-lactams into the periplasmic space via changes in porins, and using the mechanisms for exclusion of beta-lactams by way of efflux pumps. Resistance may result from intrinsic properties of organisms, through gene mutations, and through plasmid- and transposon-specified genes.

## Interactions and regulation (reference wiring, genes placed by orthology)
  bla inhibits beta-Lactam antibiotics.
  beta-Lactam antibiotics inhibits pbpD_2/mrcA/pbpG_2, spoVD, ftsI and the complex of mdtC_1/mdtC_2/bepE_2 + macA_1 group (macA_1, czcB, mdtA_3, mexA) + bepC/oprM_1/oprM_2.
  beta-Lactam antibiotics indirectly activates DSM104635_03833 [ampG] and oppA group (oppA, oppB, oppC, gsiA).
  beta-Lactam antibiotics activates mecR1.
  mecR1 inhibits blaI.
  blaI represses expression of bla.
  oppA group indirectly activates nagZ.
  nagZ indirectly inhibits blaI.
  DSM104635_03833 [ampG] indirectly activates nagZ.
  DSM104635_01338 [bla2] inhibits beta-Lactam antibiotics.

## Genes
  DSM104635_03833: muropeptide transporter [K08218]
  nagZ (DSM104635_01665): Beta-hexosaminidase [K01207; EC 3.2.1.52]
  oppA (DSM104635_02555): Periplasmic oligopeptide-binding protein precursor [K15580]
  oppB (DSM104635_02557): Oligopeptide transport system permease protein OppB [K15581]
  oppC (DSM104635_02556): Oligopeptide transport system permease protein OppC [K15582]
  gsiA (DSM104635_00838): Glutathione import ATP-binding protein GsiA [K10823, K15583]
  mecR1 (DSM104635_00135): Methicillin resistance mecR1 protein [K02172]
  blaI (DSM104635_00134): Regulatory protein BlaI [K02171]
  bla (DSM104635_00060): Beta-lactamase AST-1 precursor [K17836; EC 3.5.2.6]
  macA_1 (DSM104635_00131): Macrolide-specific efflux protein MacA precursor [K03585]
  czcB (DSM104635_00642): Cation efflux system protein CzcB [K03585]
  mdtA_3 (DSM104635_01822): Multidrug transporter MdtA [K03585]
  mexA (DSM104635_03109): Multidrug resistance protein MexA precursor [K03585]
  mdtC_1 (DSM104635_00130): Multidrug transporter MdtC [K18138]
  mdtC_2 (DSM104635_00641): Multidrug transporter MdtC [K18138]
  bepE_2 (DSM104635_01823): Efflux pump membrane transporter BepE [K18138]
  acrB (DSM104635_03110): Acriflavine resistance protein
  oprM_1 (DSM104635_00904): Outer membrane protein OprM precursor [K18139]
  oprM_2 (DSM104635_03111): Outer membrane protein OprM precursor [K18139]
  bepC (DSM104635_02954): Outer membrane efflux protein BepC precursor [K12340]
  pbpD_2 (DSM104635_02235): Penicillin-binding protein 4 precursor [K05366; EC 2.4.99.28, 3.4.16.4]
  mrcA (DSM104635_02261): Penicillin-binding protein 1A [K05366; EC 2.4.99.28, 3.4.16.4]
  pbpG_2 (DSM104635_02440): Penicillin-binding protein 2D [K05366; EC 2.4.99.28, 3.4.16.4]
  spoVD (DSM104635_02720): Sporulation-specific penicillin-binding protein [K05515; EC 3.4.16.4]
  ftsI (DSM104635_02833): Peptidoglycan synthase FtsI [K03587; EC 3.4.16.4]
  DSM104635_01338: Metallo-beta-lactamase L1 precursor [K17837; EC 3.5.2.6]

## Modules complete in this genome
  beta-Lactam resistance, Bla system (M00627)

## Related pathways
  Peptidoglycan biosynthesis
